Glycine and Serine Metabolism in Scytonema hofmannii PCC 7110
Subsystem of EMBL GEMs Scytonema hofmannii PCC 7110, a genome-scale metabolic model of Scytonema hofmannii PCC 7110. It holds 9 reactions and 9 genes.
The model file names no subsystems; reactions are grouped by the subsystem or pathway that their identifiers have in BiGG, VMH, KEGG or MetaCyc, so a group may be only a fragment of its pathway.

- NADP+ + D-Serine ⇌ 2-Aminomalonate semialdehyde + H+ + NADPH in the cytosol. D-serine dehydrogenase, encoded by WP_017746209.1.
- NADP+ + L-Serine ⇌ 2-Aminomalonate semialdehyde + H+ + NADPH in the cytosol. L-serine dehydrogenase (EC 1.1.1.276), encoded by WP_017740575.1 or WP_017746209.1.
- L-Serine + 5,6,7,8-Tetrahydrofolate ⇌ Glycine + H2O + 5,10-Methylenetetrahydrofolate in the cytosol. Glycine hydroxymethyltransferase, reversible (EC 2.1.2.1), encoded by WP_017747204.1.
- Acetyl-CoA + Glycine ⇌ L-2-Amino-3-oxobutanoate + CoA in the cytosol. Glycine C-acetyltransferase (EC 2.3.1.37), encoded by WP_017744271.1.
- ATP + (R)-Glycerate → D-Glycerate 2-phosphate + ADP + H+ in the cytosol. Glycerate kinase (EC 2.7.1.31), encoded by WP_017742490.1.
- 3-Phospho-D-glycerate + NAD+ → 3-Phosphohydroxypyruvate + H+ + NADH in the cytosol. Phosphoglycerate dehydrogenase (EC 1.1.1.95), encoded by WP_017740391.1.
- 3-Phosphohydroxypyruvate + L-Glutamate → 2-Oxoglutarate + O-Phospho-L-serine in the cytosol. Phosphoserine transaminase (EC 2.6.1.52), encoded by WP_017739824.1.
- L-Serine → Ammonium + Pyruvate in the cytosol. L-serine deaminase (EC 4.3.1.19), encoded by WP_017742574.1.
- NAD+ + L-Threonine → L-2-Amino-3-oxobutanoate + H+ + NADH in the cytosol. L-threonine dehydrogenase (EC 1.1.1.103), encoded by WP_017741544.1.

Genes: WP_017746209.1, WP_017747204.1, WP_017744271.1, WP_017742490.1, WP_017740575.1, WP_017740391.1, WP_017739824.1, WP_017742574.1, WP_017741544.1